Purine nucleoside salvage in Vicingus serpentipes

Class: Purine metabolism. Proteins placed by automatic annotation (unreviewed entries).

Other members. Genes: FRY74_11265 (A0A5C6RQ56), FRY74_02360 (A0A5C6RXG8)
